Pathway: Glycine, serine and threonine metabolism - Azospirillum lipoferum
KEGG pathway ali00260
Organism: Azospirillum lipoferum (Prokaryotes > Bacteria > Alphaproteobacteria > Azospirillum)
Projected from a reference pathway through KEGG orthologs, so not all of it need apply to this organism.
Class: Metabolism > Amino acid metabolism

Betaine degradation, bacteria, betaine => pyruvate (module M00975, complete in this genome):
(1) Betaine => N,N-Dimethylglycine. Betaine + NADH + H+ + Oxygen <=> N,N-Dimethylglycine + NAD+ + Formaldehyde + H2O (R13016, EC 1.14.13.251). Catalysed by glycine betaine monooxygenase A: AZOLI_p10869; glycine betaine monooxygenase B: AZOLI_p10870.
(2) N,N-Dimethylglycine => Sarcosine. N,N-Dimethylglycine + 2 Oxidized ferredoxin + H2O <=> Sarcosine + Formaldehyde + 2 Reduced ferredoxin + 2 H+ (R13028, EC 1.5.7.3). Catalysed by N,N-dimethylglycine/sarcosine dehydrogenase: AZOLI_p10873; N,N-dimethylglycine/sarcosine dehydrogenase ferredoxin subunit: AZOLI_p10874; N,N-dimethylglycine/sarcosine catabolism electron transfer flavoprotein subunit alpha: AZOLI_p10875; N,N-dimethylglycine/sarcosine catabolism electron transfer flavoprotein subunit beta: AZOLI_p10876.
(3) Sarcosine => Glycine. Sarcosine + H2O + Oxygen <=> Glycine + Formaldehyde + Hydrogen peroxide (R00610, EC 1.5.3.1). Catalysed by sarcosine oxidase, subunit alpha: soxA (AZOLI_p10857); sarcosine oxidase, subunit beta: soxB (AZOLI_p10859); sarcosine oxidase, subunit delta: soxD (AZOLI_p10858); sarcosine oxidase, subunit gamma: soxG (AZOLI_p10856). Alternatively: Sarcosine + Tetrahydrofolate + Oxygen <=> Glycine + 5,10-Methylenetetrahydrofolate + Hydrogen peroxide (R12967, EC 1.5.3.24). Catalysed by sarcosine oxidase, subunit alpha: soxA; sarcosine oxidase, subunit beta: soxB; sarcosine oxidase, subunit delta: soxD; sarcosine oxidase, subunit gamma: soxG. Alternatively: Sarcosine + 2 Oxidized ferredoxin + H2O <=> Glycine + Formaldehyde + 2 Reduced ferredoxin + 2 H+ (R13029, EC 1.5.7.3). Catalysed by N,N-dimethylglycine/sarcosine dehydrogenase: AZOLI_p10873; N,N-dimethylglycine/sarcosine dehydrogenase ferredoxin subunit: AZOLI_p10874; N,N-dimethylglycine/sarcosine catabolism electron transfer flavoprotein subunit alpha: AZOLI_p10875; N,N-dimethylglycine/sarcosine catabolism electron transfer flavoprotein subunit beta: AZOLI_p10876.
(4) Glycine <=> L-Serine. 5,10-Methylenetetrahydrofolate + Glycine + H2O <=> Tetrahydrofolate + L-Serine (R00945, EC 2.1.2.1). Catalysed by glycine hydroxymethyltransferase: glyA2 (AZOLI_0862), glyA1 (AZOLI_p10855).
(5) L-Serine => Pyruvate. L-Serine <=> Pyruvate + Ammonia (R00220, EC 4.3.1.17, 4.3.1.19). Catalysed by L-serine dehydratase: sdaA2 (AZOLI_p10853), sdaA1 (AZOLI_p20225); threonine dehydratase: tdcB1 (AZOLI_p30120), tdcB3 (AZOLI_p40483).

Threonine biosynthesis, aspartate => homoserine => threonine (module M00018, complete in this genome):
(1) L-Aspartate => 4-Phospho-L-aspartate. ATP + L-Aspartate <=> ADP + 4-Phospho-L-aspartate (R00480, EC 2.7.2.4). Catalysed by aspartate kinase: lysC (AZOLI_2863).
(2) 4-Phospho-L-aspartate => L-Aspartate 4-semialdehyde. L-Aspartate 4-semialdehyde + Orthophosphate + NADP+ <=> 4-Phospho-L-aspartate + NADPH + H+ (R02291, EC 1.2.1.11). Catalysed by aspartate-semialdehyde dehydrogenase: asd2 (AZOLI_1135), asd1 (AZOLI_2484).
(3) L-Aspartate 4-semialdehyde <=> L-Homoserine. L-Homoserine + NAD+ <=> L-Aspartate 4-semialdehyde + NADH + H+ (R01773, EC 1.1.1.3). Catalysed by homoserine dehydrogenase: hom (AZOLI_1546). Alternatively: L-Homoserine + NADP+ <=> L-Aspartate 4-semialdehyde + NADPH + H+ (R01775, EC 1.1.1.3). Catalysed by homoserine dehydrogenase: hom.
(4) L-Homoserine => O-Phospho-L-homoserine. ATP + L-Homoserine <=> ADP + O-Phospho-L-homoserine (R01771, EC 2.7.1.39). Catalysed by homoserine kinase type II: thrB (AZOLI_1311).
(5) O-Phospho-L-homoserine => L-Threonine. O-Phospho-L-homoserine + H2O <=> L-Threonine + Orthophosphate (R01466, EC 4.2.3.1). Catalysed by threonine synthase: thrC (AZOLI_0796).

Serine biosynthesis, glycerate-3P => serine (module M00020, complete in this genome):
(1) 3-Phospho-D-glycerate <=> 3-Phosphonooxypyruvate. 3-Phospho-D-glycerate + NAD+ <=> 3-Phosphonooxypyruvate + NADH + H+ (R01513, EC 1.1.1.95). Catalysed by D-3-phosphoglycerate dehydrogenase / 2-oxoglutarate reductase: serA (AZOLI_0924).
(2) 3-Phosphonooxypyruvate <=> O-Phospho-L-serine. O-Phospho-L-serine + 2-Oxoglutarate <=> 3-Phosphonooxypyruvate + L-Glutamate (R04173, EC 2.6.1.52). Catalysed by phosphoserine aminotransferase: serC (AZOLI_p30197).
(3) O-Phospho-L-serine => L-Serine. O-Phospho-L-serine + H2O <=> L-Serine + Orthophosphate (R00582, EC 3.1.3.3). Catalysed by phosphoserine phosphatase: serB (AZOLI_2240).

Glycine cleavage system (module M00621, complete in this genome):
(1) Glycine + Lipoylprotein <=> [Protein]-S8-aminomethyldihydrolipoyllysine + CO2 (R03425, EC 1.4.4.2). Catalysed by glycine cleavage system P protein (glycine dehydrogenase) subunit 1: gcvPA (AZOLI_1254); glycine cleavage system P protein (glycine dehydrogenase) subunit 2: gcvPB (AZOLI_1255).
(2) [Protein]-S8-aminomethyldihydrolipoyllysine + Tetrahydrofolate <=> Dihydrolipoylprotein + 5,10-Methylenetetrahydrofolate + Ammonia (R04125, EC 2.1.2.10). Catalysed by glycine cleavage system T protein (aminomethyltransferase): gcvT (AZOLI_1252).
(3) Dihydrolipoylprotein => Lipoylprotein. Dihydrolipoylprotein + NAD+ <=> Lipoylprotein + NADH + H+ (R03815, EC 1.8.1.4). Catalysed by dihydrolipoyl dehydrogenase: lpdA2 (AZOLI_1333), lpdA1 (AZOLI_2619).
(4) From the substrate of step 2: Glycine + Tetrahydrofolate => Ammonia + 5,10-Methylenetetrahydrofolate. Glycine + Tetrahydrofolate + NAD+ <=> 5,10-Methylenetetrahydrofolate + Ammonia + CO2 + NADH + H+ (R01221, EC 1.4.1.27). Catalysed by glycine cleavage system P protein (glycine dehydrogenase) subunit 1: gcvPA; glycine cleavage system P protein (glycine dehydrogenase) subunit 2: gcvPB; dihydrolipoyl dehydrogenase: lpdA2, lpdA1; glycine cleavage system T protein (aminomethyltransferase): gcvT; glycine cleavage system H protein: gcvH (AZOLI_1253).

Further reactions:
* L-Threonine <=> Glycine. L-Threonine <=> Glycine + Acetaldehyde (R00751, EC 4.1.2.48). Catalysed by threonine aldolase: AZOLI_p40051.
* Glycine => 5-Aminolevulinate. Succinyl-CoA + Glycine <=> 5-Aminolevulinate + CoA + CO2 (R00830, EC 2.3.1.37). Catalysed by 5-aminolevulinate synthase: hemA (AZOLI_2712).
* Glycine <=> L-Allothreonine. L-Allothreonine <=> Glycine + Acetaldehyde (R06171, EC 4.1.2.48). Catalysed by threonine aldolase: AZOLI_p40051.
* L-Threonine => 2-Oxobutanoate. L-Threonine <=> 2-Oxobutanoate + Ammonia (R00996, EC 4.3.1.19). Catalysed by threonine dehydratase: tdcB1, tdcB3.
* L-Serine <=> D-Serine (R00589, EC 5.1.1.10). Catalysed by amino-acid racemase: AZOLI_p30211.
* L-Serine => Phosphatidylserine. CDP-diacylglycerol + L-Serine <=> CMP + Phosphatidylserine (R01800, EC 2.7.8.8). Catalysed by CDP-diacylglycerol---serine O-phosphatidyltransferase: AZOLI_2161.
* L-Serine => L-Tryptophan. L-Serine + Indoleglycerol phosphate <=> L-Tryptophan + D-Glyceraldehyde 3-phosphate + H2O (R02722, EC 4.2.1.20). Catalysed by tryptophan synthase alpha chain: trpA (AZOLI_2929); tryptophan synthase beta chain: trpB (AZOLI_2930).
* D-Glycerate <=> Hydroxypyruvate. D-Glycerate + NAD+ <=> Hydroxypyruvate + NADH + H+ (R01388, EC 1.1.1.29, 1.1.1.81). Catalysed by glycerate dehydrogenase: hprA (AZOLI_p20254); glyoxylate/hydroxypyruvate reductase: AZOLI_0092, AZOLI_p10924.
* D-Glycerate <=> Hydroxypyruvate. D-Glycerate + NADP+ <=> Hydroxypyruvate + NADPH + H+ (R01392, EC 1.1.1.79, 1.1.1.81). Catalysed by glyoxylate/hydroxypyruvate reductase: AZOLI_0092, AZOLI_p10924.
* D-Glycerate => 2-Phospho-D-glycerate. D-Glycerate + ATP <=> 2-Phospho-D-glycerate + ADP (R08572, EC 2.7.1.165). Catalysed by glycerate 2-kinase: glycerate kinase (AZOLI_p20255), hydroxypyruvate reductase (AZOLI_p40224).
* 2-Phospho-D-glycerate <=> 3-Phospho-D-glycerate (R01518, EC 5.4.2.11, 5.4.2.12). Catalysed by 2,3-bisphosphoglycerate-dependent phosphoglycerate mutase: gpmA (AZOLI_p10567); 2,3-bisphosphoglycerate-independent phosphoglycerate mutase: gpmI (AZOLI_2417).

Modules complete in this genome:
* Serine biosynthesis, glycerate-3P => serine (M00020)
* Threonine biosynthesis, aspartate => homoserine => threonine (M00018)
* Glycine cleavage system (M00621)
* Betaine degradation, bacteria, betaine => pyruvate (M00975)
